superpathway of thiamine diphosphate biosynthesis III (eukaryotes)

Organism: Quercus lobata
Source: ValleyoakCyc enzyme list, placed on PMN pathways by enzyme name (computationally predicted pathway/genome database)

Identifier: THISYNARA-PWY
Synonyms: vitamin B1 biosynthesis IV (eukaryotes); thiamine diphosphate biosynthesis (plants)
Pathway class: Thiamine Biosynthesis
Sub-pathways: thiamine diphosphate biosynthesis IV (eukaryotes); 4-amino-2-methyl-5-diphosphomethylpyrimidine biosynthesis
Evidence in the reference record: computational

Summary (from the reference record of this pathway):
General Background Thiamine diphosphate, also known as vitamin B1, is known to play a fundamental role in energy metabolism. It is an essential cofactor for a variety of enzymes such as transketolase, pyruvate dehydrogenase, pyruvate decarboxylase, and α-ketoglutarate dehydrogenase [PMID 15326535]. Its discovery followed from the original early research on the anti-beriberi factor found in rice bran. Beriberi, a neurological disease, was particularly prevalent in Asia, where the refining of rice resulted in the removal of the thiamine-containing husk. Thiamine is synthesized de novo by microorganisms, plants and some lower eukaryotes (e.g. Plasmodium), but not by higher eukaryotes, which must obtain it through their diet. About This Pathway The thiamine biosynthesis pathway illustrated here has been most extensively studied in the yeast Saccharomyces cerevisiae and the plant Arabidopsis thaliana col. Thiamine phosphate is formed by the coupling of two moieties, the pyrimidine 4-amino-2-methyl-5-(diphosphomethyl)pyrimidine and the thiazole 4-methyl-5-(2-phosphooxyethyl)thiazole, which are produced by two different pathways. In eukaryotes thiamine phosphate is first dephosphorylated intothiamine, which is diphosphorylated to thiamine diphosphate, the activive form of thiamine. The occurrence of thiamine triphosphate in plants has also been demonstrated; however the physiological function of that compound remains to be shown [PMID 12943234]. While many of the enzymes involved in eukaryotic thiamine biosynthesis have been identified, most of the enzymes have not been extensively characterized at a biochemical level. Moreover, several steps in the pathway require further clarification. For example, the source of the sulfur in thiazole has not been identified, and the gene encoding the putative TMP phosphatase has not been discovered. The subcellular compartmentalization of thiamine biosynthesis is also a subject of on-going investigation. The Arabidopsis proteins TH1, ThiC, and TH1 all localize to the chloroplasts [PMID 18048325, 18332905, 17174261, 11575719], but THI1 can also localize to the mitochondria [PMID 11575719]. The downstream TPK1 and TPK2 enzymes are both cytosolic in Arabidopsis [PMID 17611796], suggesting that intermediates in the vitamin B1 biosynthesis pathway may need to be transported out of organelles for thiamine diphosphate synthesis to be completed. In addition, because TPP is used as a cofactor for enzymes present in different organelles, TPP transporters likely exist as well [PMID 17611796].

Reactions in order:
[4-amino-2-methyl-5-diphosphomethylpyrimidine biosynthesis]
1. S-adenosyl-L-methionine + 5-amino-1-(5-phospho-β-D-ribosyl)imidazole => 4-amino-2-methyl-5-(phosphooxymethyl)pyrimidine + 5'-deoxyadenosine + L-methionine + formate + carbon monoxide + 3 H+ (EC 4.1.99.17; PYRIMSYN1-RXN)
   enzyme: phosphomethylpyrimidine synthase, encoded by QL01P026813
2. 4-amino-2-methyl-5-(phosphooxymethyl)pyrimidine + ATP => 4-amino-2-methyl-5-(diphosphooxymethyl)pyrimidine + ADP (EC 2.7.4.7; PYRIMSYN3-RXN)
   enzyme: phosphomethylpyrimidine kinase, encoded by QL02P099453
[thiazole biosynthesis III]
3. glycine + a [protein]-L-cysteine + NAD+ => 2-carboxylate-4-methyl-5-beta-(ethyl adenosine 5-diphosphate) thiazole + nicotinamide + a [protein]-2-aminoprop-2-enoate + 3 H2O + 2 H+ (EC 2.4.2.60; RXNQT-4300)
4. 2-carboxylate-4-methyl-5-beta-(ethyl adenosine 5-diphosphate) thiazole + H2O => AMP + 4-methyl-5-(2-phosphooxyethyl)thiazole + CO2 + H+ (RXNQT-4301)
[thiamine diphosphate biosynthesis IV (eukaryotes)]
5. 4-methyl-5-(2-phosphooxyethyl)thiazole + 4-amino-2-methyl-5-(diphosphooxymethyl)pyrimidine + H+ => thiamine phosphate + diphosphate (EC 2.5.1.3; THI-P-SYN-RXN)
   enzyme: thiamine phosphate synthase, encoded by QL02P016334, QL02P099453
6. thiamine phosphate + H2O => thiamine + phosphate (EC 3.1.3.100; RXNQT-4191)
   no enzyme is linked to this step in the database
7. thiamine + ATP => H+ + thiamine diphosphate + AMP (EC 2.7.6.2; THIAMIN-PYROPHOSPHOKINASE-RXN)
   enzyme: thiamine pyrophosphokinase, encoded by QL02P086023, QL02P086060, QL12P026683, QL12P027258

Genes (7): THIC, TH1, QL02P016334, QL02P086023, QL02P086060, QL12P026683, QL12P027258
